Organism: Rugosibacter aromaticivorans Ca6, genome GCF_000934545.1 (Betaproteobacteria); 6 of 8 orthologous groups of one pathway present.

- CysN, Sulfate adenylyltransferase large subunit (COG2895; EC 2.7.7.4): PG1C_RS12640 (WP_202635099.1, 426 aa)
- CysC, Adenylylsulfate kinase (COG0529; EC 2.7.1.25): PG1C_RS09190 (WP_202634505.1, 222 aa), PG1C_RS09225 (WP_202634512.1, 169 aa)
- CysH, Phosphoadenylyl sulfate (PAPS) reductase (COG0175; EC 1.8.4.8): PG1C_RS12630 (WP_202635097.1, 247 aa), PG1C_RS12635 (WP_202635098.1, 307 aa)
- CysI, Sulfite reductase beta subunit (hemoprotein) (COG0155; EC 1.8.1.2): PG1C_RS12620 (WP_202635095.1, 561 aa)
- CysE, Serine acetyltransferase (COG1045; EC 2.3.1.30): PG1C_RS03185 (WP_202635983.1, 250 aa)
- CysK, Cysteine synthase (COG0031; EC 2.5.1.47): PG1C_RS08810 (WP_202634442.1, 300 aa), PG1C_RS11880 (WP_202634966.1, 324 aa)
Not found in this genome: MET3 (COG2046), CysJ (COG0369)

Pathway or system: Cysteine biosynthesis.
